# Cnot8
Organism: Mus musculus (translated from human by orthology)
Identifier: Q9D8X5
Protein name: CCR4-NOT transcription complex subunit 8

Regulation collected from pathway and interaction resources:
Ar (Androgen receptor) regulates transcription of Cnot8 [HTRIdb; PMID 20610535]
E2f4 (Transcription factor E2F4) regulates transcription of Cnot8 [HTRIdb, PAZAR, ReMap, DoRothEA confidence B; PMID 17531812]
Foxo1 (Forkhead box protein O1) induces transcription of Cnot8 [ARACNe-GTEx, TFactS, DoRothEA confidence A; PMID 12351634]
Foxp3 (Forkhead box protein P3) regulates transcription of Cnot8 [HTRIdb; PMID 20554955]
Binding partners, no direction known: Btg1 [HINT, HPRD, InnateDB, IntAct, Lit-BM-17, SPIKE; PMID 11136725, 25416956, 16189514, 20211142, 21900206, 31515488]; Btg2 [HINT, HPRD, IntAct, Lit-BM-17; PMID 11136725, 25416956]; Cnot1 [HINT, HPRD, IntAct, Lit-BM-17, MPPI, SPIKE; PMID 10637334, 16778766, 17353931, 22977175, 26496610]; Cnot10 [HINT, SPIKE; PMID 17353931, 33961781]; Cnot2 [HINT, HPRD, SPIKE; PMID 16778766, 26496610]; Cnot6 [HINT, HPRD; PMID 10637334, 11747467, 17452450]